Protein homeostasis > ubiquitin-proteasome system > ubiquitin-fold protein conjugation > SUMO conjugation (sumoylation) > SUMO E3 ligase activities > E3 ligase (HPY2/NSE2)
Zostera marina, MapMan bin assignment (PLAZA 5.0)

Identifier: 19.2.2.2.4.2
Parent bin: Protein homeostasis > ubiquitin-proteasome system > ubiquitin-fold protein conjugation > SUMO conjugation (sumoylation) > SUMO E3 ligase activities

Genes assigned to this bin (1):
- Zosma01g02160
